One subsystem of EMBL GEMs Loktanella soesokkakensis CECT 8367, a genome-scale metabolic model of Loktanella soesokkakensis CECT 8367: 8 reactions and 4 genes.
The model file names no subsystems; reactions are grouped by the subsystem or pathway that their identifiers have in BiGG, VMH, KEGG or MetaCyc, so a group may be only a fragment of its pathway.

1. Aldehyde dehydrogenase  propanal  NAD
   H2O + NAD+ + Propanal -> 2 H+ + NADH + Propionate (n-C3:0)  (cytosol)
   Genes: CLV79_RS12550 [WP_085897169_1]

2. Aldehyde dehydrogenase  aminoacetaldehyde  NAD
   H2O + NAD+ + Aminoacetaldehyde -> Glycine + H+ + NADH  (cytosol)
   Genes: CLV79_RS12550 [WP_085897169_1]

3. Aldehyde dehydrogenase  hexanal  NAD, EC 1.2.1.3, 1.2.1.36, 1.2.1.48
   H2O + NAD+ + Hexanal -> 2 H+ + Hexanoate (n-C6:0) + NADH  (cytosol)
   Genes: CLV79_RS12550 [WP_085897169_1]

4. Galactarate dehydratase, EC 4.2.1.42
   D Galactarate -> H2O + 5 Dehydro 4 deoxy D glucarate  (cytosol)
   Genes: CLV79_RS11045 [WP_085896984_1]

5. 5 dehydro 4 deoxyglucarate aldolase, EC 4.1.2.20
   5 Dehydro 4 deoxy D glucarate -> Pyruvate + 2 Hydroxy 3 oxopropanoate  (cytosol)

6. 2 hydroxy 3 oxopropionate reductase  NAD, EC 1.1.1, 1.1.1.60
   (R)-Glycerate + NAD+ <-> H+ + NADH + 2 Hydroxy 3 oxopropanoate  (cytosol)
   Genes: CLV79_RS10325 [WP_085896590_1]

7. Inositol catabolic reactions  lumped
   ATP + 2-Inosose -> ADP + Dihydroxyacetone phosphate + 2 H+ + Malonate semialdehyde  (cytosol)

8. Maltodextrin glucosidase  dextrin
   2 H2O + Dextrin -> 2 D-Glucose  (cytosol)
   Genes: CLV79_RS07660 [WP_085896159_1]

Genes: CLV79_RS12550, CLV79_RS11045, CLV79_RS10325, CLV79_RS07660

Subsystem: Carbohydrates and related molecules